One subsystem of Gut microbiome atlas model msp_0994, a genome-scale metabolic model of Selenomonadaceae bacterium UBA2829 (metagenomic species pangenome msp_0994): 15 reactions.
The model file names no subsystems; reactions are grouped by the subsystem or pathway that their identifiers have in BiGG, VMH, KEGG or MetaCyc, so a group may be only a fragment of its pathway.

1. (R)-Mevalonate:NAD+ oxidoreductase (CoA-acetylating), EC 1.1.1.88
   2 NAD + CoA + Mevalonic acid <=> 2 NADH + 2 H+ + HMG-CoA  (cytosol)

2. ATP:(R)-5-phosphomevalonate phosphotransferase, EC 2.7.4.2
   ATP + 5-phosphomevalonate <=> ADP + 5-diphosphomevalonate  (cytosol)

3. ATP:(R)-5-diphosphomevalonate carboxy-lyase (dehydrating), EC 4.1.1.33
   ATP + 5-diphosphomevalonate => ADP + Phosphate + CO2 + Isopentenyldiphosphate  (cytosol)

4. Isopentenyl-diphosphate delta3-delta2-isomerase, EC 5.3.3.2
   Isopentenyldiphosphate <=> DMAPP  (cytosol)

5. Dimethylallyl-diphosphate:isopentenyl-diphosphate, EC 2.5.1.1, 2.5.1.10, 2.5.1.29
   Isopentenyldiphosphate + DMAPP => PPi + Geranyldiphosphate  (cytosol)

6. Geranyl-diphosphate:isopentenyl-diphosphate geranyltrans-transferase, EC 2.5.1.1, 2.5.1.10, 2.5.1.29
   Isopentenyldiphosphate + Geranyldiphosphate => PPi + Farnesyldiphosphate  (cytosol)

7. trans,trans-Farnesyl-diphosphate:isopentenyl-diphosphate, EC 2.5.1.29
   Isopentenyldiphosphate + Farnesyldiphosphate => PPi + Geranylgeranyl diphosphate  (cytosol)

8. decaprenyl synthase, EC 2.5.1.91
   7 Isopentenyldiphosphate + Farnesyldiphosphate => 7 PPi + all trans Decaprenyl diphosphate  (cytosol)

9. di-trans,poly-cis-Decaprenyl-diphosphate:isopentenyl-diphosphate, EC 2.5.1.31
   7 Isopentenyldiphosphate + trans,trans,cis-Geranylgeranyl diphosphate => 7 PPi + Bactoprenyl diphosphate  (cytosol)

10. ATP: 4-(Cytidine 5'-diphospho)-2-C-methyl-D-erythritol, EC 2.7.1.148
   ATP + 4--cytidine5-diphospho-2-C-methyl-D-erythritol <=> ADP + 2-phospho-4--cytidine5-diphospho-2-C-methyl-D-erythritol  (cytosol)

11. 2-Phospho-4-(cytidine 5'-diphospho)-2-C-methyl-D-erythritol, EC 4.6.1.12
   CMP + 2-C-methyl-D-erythritol2-4-cyclodiphosphate => 2-phospho-4--cytidine5-diphospho-2-C-methyl-D-erythritol  (cytosol)

12. 1-Deoxy-D-xylulose-5-phosphate isomeroreductase, EC 1.1.1.267
   NADP + 2-C-methyl-D-erythritol4-phosphate <=> NADPH + H+ + 1-deoxy-D-xylulose5-phosphate  (cytosol)

13. (E)-4-hydroxy-3-methylbut-2-en-1-yl-diphosphate:oxidized ferredoxinoxidoreductase (hydrating), EC 1.17.7.1
   2-C-methyl-D-erythritol2-4-cyclodiphosphate + 2 Reducedferredoxin <=> H2O + 1-Hydroxy-2-methyl-2-butenyl 4-diphosphate + 2 Oxidizedferredoxin  (cytosol)

14. isopentenyl-diphosphate:NAD(P)+ oxidoreductase, EC 1.17.1.2
   NADPH + H+ + 1-Hydroxy-2-methyl-2-butenyl 4-diphosphate => H2O + NADP + Isopentenyldiphosphate  (cytosol)

15. 1-hydroxy-2-methyl-2-(E)-butenyl 4-diphosphate reductase (dmpp), EC 1.17.1.2
   NADH + H+ + 1-Hydroxy-2-methyl-2-butenyl 4-diphosphate => H2O + NAD + DMAPP  (cytosol)

Subsystem: Terpenoid backbone biosynthesis